L-lysine biosynthesis via DAP pathway in Gordonia iterans

Class: Amino-acid biosynthesis. Proteins placed by automatic annotation (unreviewed entries).

Sub-pathway: (S)-tetrahydrodipicolinate from L-aspartate
Step 1 of 4: aspartate kinase (EC 2.7.2.4). Genes: C6V83_02775 (A0A2S0KCJ9)
  L-aspartate + ATP = 4-phospho-L-aspartate + ADP [RHEA:23776]
Step 2 of 4: aspartate-semialdehyde dehydrogenase (EC 1.2.1.11). Genes: asd (C6V83_02780, A0A2S0KCF2)
  L-aspartate 4-semialdehyde + phosphate + NADP(+) = 4-phospho-L-aspartate + NADPH + H(+) [RHEA:24284]
Step 3 of 4: 4-hydroxy-tetrahydrodipicolinate synthase (EC 4.3.3.7). Genes: dapA (C6V83_09460, A0A2S0KKC6)
  L-aspartate 4-semialdehyde + pyruvate = (2S,4S)-4-hydroxy-2,3,4,5-tetrahydrodipicolinate + H2O + H(+) [RHEA:34171]
Step 4 of 4: 4-hydroxy-tetrahydrodipicolinate reductase (EC 1.17.1.8). Genes: dapB (C6V83_09355, A0A2S0KFI6)
  (S)-2,3,4,5-tetrahydrodipicolinate + NAD(+) + H2O = (2S,4S)-4-hydroxy-2,3,4,5-tetrahydrodipicolinate + NADH + H(+) [RHEA:35323]
  (S)-2,3,4,5-tetrahydrodipicolinate + NADP(+) + H2O = (2S,4S)-4-hydroxy-2,3,4,5-tetrahydrodipicolinate + NADPH + H(+) [RHEA:35331]

Sub-pathway: LL-2,6-diaminopimelate from (S)-tetrahydrodipicolinate (succinylase route)
Step 1 of 3: 2,3,4,5-tetrahydropyridine-2,6-dicarboxylate N-succinyltransferase (EC 2.3.1.117). Genes: dapD (C6V83_14720, A0A2S0KHY8)
  (S)-2,3,4,5-tetrahydrodipicolinate + succinyl-CoA + H2O = (S)-2-succinylamino-6-oxoheptanedioate + CoA [RHEA:17325]
Step 3 of 3: succinyl-diaminopimelate desuccinylase (EC 3.5.1.18). Genes: C6V83_03470 (A0A2S0KCS2)
  N-succinyl-(2S,6S)-2,6-diaminopimelate + H2O = (2S,6S)-2,6-diaminopimelate + succinate [RHEA:22608]

Sub-pathway: DL-2,6-diaminopimelate from LL-2,6-diaminopimelate
Step 1 of 1: diaminopimelate epimerase (EC 5.1.1.7). Genes: dapF (C6V83_09580, A0A2S0KFQ5)
  (2S,6S)-2,6-diaminopimelate = meso-2,6-diaminopimelate [RHEA:15393]

Sub-pathway: L-lysine from DL-2,6-diaminopimelate
Step 1 of 1: diaminopimelate decarboxylase (EC 4.1.1.20). Genes: lysA (C6V83_07590, A0A2S0KEN6)
  meso-2,6-diaminopimelate + H(+) = L-lysine + CO2 [RHEA:15101]
